Acidithiobacillus ferrooxidans ATCC 53993
=========================================

Carbohydrate-active enzymes of this genome, by CAZy family (locus or protein name [GenBank protein]).
Taxonomy ID: 380394
Lineage: cellular organisms; Bacteria; Pseudomonadati; Pseudomonadota; Acidithiobacillia; Acidithiobacillales; Acidithiobacillaceae; Acidithiobacillus; Acidithiobacillus ferrooxidans
Glycoside Hydrolases (GH) in 15 proteins; GlycosylTransferases (GT) in 44 proteins; Carbohydrate Esterases (CE) in 2 proteins; Carbohydrate-Binding Modules (CBM) in 3 proteins

GH3 (1): Lferr_2447 [ACH84642.1]
GH13 (1): Lferr_1738 [ACH83960.1]
GH15 (2): Lferr_1878 [ACH84099.1]; Lferr_2108 (fragment) [ACH84316.1]
GH23 (2): Lferr_0370 [ACH82624.1]; Lferr_1059 [ACH83301.1]
GH23+CBM50+CBM50+CBM50+CBM50 (1): Lferr_0583 [ACH82837.1]
GH57 (2): Lferr_2460 [ACH84655.1]; Lferr_2461 [ACH84656.1]
GH103 (1): Lferr_1503 [ACH83731.1]
GH186 (1): Lferr_1075 [ACH83317.1]
GHnc (2): Lferr_0261 [ACH82519.1]; Lferr_1397 [ACH83630.1]
GT1 (1): Lferr_0765 [ACH83015.1]
GT2 (10): Lferr_0081 [ACH82343.1]; Lferr_0404 [ACH82658.1]; Lferr_0409 [ACH82663.1]; Lferr_1529 [ACH83751.1]; Lferr_0085 [ACH82347.1]; Lferr_0410 [ACH82664.1]; Lferr_0443 [ACH82697.1]; Lferr_0934 [ACH83182.1]; Lferr_1077 [ACH83319.1]; Lferr_1452 [ACH83683.1]
GT4 (16): Lferr_0084 [ACH82346.1]; Lferr_0086 (fragment) [ACH82348.1]; Lferr_1142 [ACH83381.1]; Lferr_1268 [ACH83506.1]; Lferr_1440 [ACH83671.1]; Lferr_2579 [ACH84773.1]; Lferr_2582 (partial) [ACH84776.1]; Lferr_2590 [ACH84784.1]; Lferr_2616 [ACH84810.1]; Lferr_0082 [ACH82344.1]; Lferr_0406 [ACH82660.1]; Lferr_0766 [ACH83016.1]; Lferr_0767 [ACH83017.1]; Lferr_1143 [ACH83382.1]; Lferr_1267 [ACH83505.1]; Lferr_1740 [ACH83962.1]
GT5 (1): Lferr_2303 [ACH84504.1]
GT9 (2): Lferr_0311 [ACH82565.1]; Lferr_0411 [ACH82665.1]
GT19 (1): Lferr_1175 [ACH83413.1]
GT21 (1): Lferr_1780 [ACH84001.1]
GT28 (1): Lferr_0385 [ACH82639.1]
GT30 (1): Lferr_0413 [ACH82667.1]
GT35 (2): Lferr_0685 [ACH82936.1]; Lferr_1476 [ACH83707.1]
GT51 (2): Lferr_1901 [ACH84122.1]; Lferr_1877 [ACH84098.1]
GT83 (2): Lferr_0453 [ACH82707.1]; Lferr_2540 [ACH84734.1]
GT107 (1): Lferr_2619 [ACH84813.1]
GT119 (2): Lferr_2196 [ACH84399.1]; Lferr_0386 [ACH82640.1]
GT121 (1): Lferr_0408 [ACH82662.1]
CE4 (1): Lferr_0930 [ACH83178.1]
CE11 (1): Lferr_0399 [ACH82653.1]
CBM48+GH13 (2): Lferr_1739 [ACH83961.1]; Lferr_2458 [ACH84653.1]